# Streptomycin biosynthesis - Brevibacillus borstelensis
KEGG pathway bbor00521
Organism: Brevibacillus borstelensis (Prokaryotes > Bacteria > Bacilli > Brevibacillus)
The steps and any description are KEGG's general ones. This genome's genes are matched to them by orthology.
Only part of this genome's gene assignments is listed here.
Class: Metabolism > Biosynthesis of other secondary metabolites

[dTDP-L-Rha biosynthesis, Glc-1P => dTDP-L-Rha (module M00793, complete in this genome)]
1. D-Glucose 1-phosphate => dTDP-glucose. Reaction R02328.
2. dTDP-glucose => dTDP-4-oxo-6-deoxy-D-glucose. dTDP-glucose <=> dTDP-4-oxo-6-deoxy-D-glucose + H2O (R06513, EC 4.2.1.46). Catalysed by dTDP-glucose 4,6-dehydratase: rfbB (RFB14_13655).
3. dTDP-4-oxo-6-deoxy-D-glucose <=> dTDP-4-dehydro-beta-L-rhamnose (R06514, EC 5.1.3.13). Catalysed by dTDP-4-dehydrorhamnose 3,5-epimerase: RFB14_13660.
4. dTDP-4-dehydro-beta-L-rhamnose => dTDP-L-rhamnose. dTDP-L-rhamnose + NADP+ <=> dTDP-4-dehydro-beta-L-rhamnose + NADPH + H+ (R02777, EC 1.1.1.133). Catalysed by dTDP-4-dehydrorhamnose reductase: rfbD (RFB14_13650).

[Further reactions]
  D-Glucose => D-Glucose 6-phosphate. ATP + D-Glucose <=> ADP + D-Glucose 6-phosphate (R00299, EC 2.7.1.2). Catalysed by glucokinase: RFB14_22445.

[Modules complete in this genome]
  dTDP-L-Rha biosynthesis, Glc-1P => dTDP-L-Rha (M00793)
